Circadian rhythm - fly - Cyprinodon variegatus (sheepshead minnow)
KEGG pathway cvg04711
Organism: Cyprinodon variegatus (sheepshead minnow) (Eukaryotes > Animals > Fishes > other Teleostei)
Projected from a reference pathway through KEGG orthologs, so not all of it need apply to this organism.
Class: Organismal Systems > Environmental adaptation

Circadian rhythm is an internal biological clock, which enables to sustain an approximately 24-hour rhythm in the absence of environmental cues. In the fruit fly Drosophila melanogaster, seven genes that contribute to the central clock function are known: period (per), timeless (tim), Clock (Clk), cycle (cyc), vrille (vri), double-time (dbt), and shaggy (sgg). The core of the circadian clock consists of molecular feedback loops where per and tim gene products (PER and TIM proteins) eventually turn off their own transcription. The CLK/CYC heterodimer activates transcription of per and tim genes, while the PER and TIM repressor proteins accumulate in the cytoplasm. After nuclear entry of PER and TIM, transcription is inhibited by direct binding of the PER/TIM heterodimer to the CLK/CYC heterodimer. This shutoff lasts until the PER and TIM proteins are degraded allowing a new round of transcription to occur.

## Interactions and regulation (reference wiring, genes placed by orthology)
  csnk1e/107096663 [CSNK1E] phosphorylates per2.
  per2 activates the complex of csnk1e/107096663 [CSNK1E] + per2.
  The complex of csnk1e/107096663 [CSNK1E] + per2 changes state to the complex of csnk1e/107096663 [CSNK1E] + per2.
  The complex of csnk1e/107096663 [CSNK1E] + per2 changes state to the complex of csnk1e/107096663 [CSNK1E] + per2.
  The complex of csnk1e/107096663 [CSNK1E] + per2 inhibits the complex of bmal1a/107087089 [ARNTL] + clocka/107093492 [CLOCK].
  The complex of bmal1a/107087089 [ARNTL] + clocka/107093492 [CLOCK] induces expression of per2 and hlfb group (hlfb, dbpb, dbpa, 107089311 [HLF]).
  hlfb group induces expression of clocka/107093492 [CLOCK] and bmal1a/107087089 [ARNTL].
  The complex of lsm12b + atxn2/atxn2l indirectly activates per2.

## Genes
  clocka (107091551): circadian locomoter output cycles protein kaput [K02223; EC 2.3.1.48]
  107093492: circadian locomoter output cycles protein kaput-like isoform X1 [K02223; EC 2.3.1.48]
  107087089: aryl hydrocarbon receptor nuclear translocator-like protein 2 isoform X1 [K02296]
  bmal1a (107098020): aryl hydrocarbon receptor nuclear translocator-like protein 1 [K02296]
  per2 (107082679): period circadian protein 2 [K02633]
  per2 (107083335): period circadian protein 2 [K02633]
  gsk3ba (107092050): glycogen synthase kinase-3 beta isoform X1 [K03083; EC 2.7.11.26]
  csnk1e (107089544): casein kinase I isoform epsilon-like isoform X1 [K08960; EC 2.7.11.1]
  107096663: casein kinase I isoform epsilon [K08960; EC 2.7.11.1]
  hlfb (107082886): hepatic leukemia factor-like isoform X1 [K09057]
  dbpb (107088831): D site-binding protein [K09057]
  dbpa (107089014): thyrotroph embryonic factor-like [K09057]
  107089311: hepatic leukemia factor-like [K09057]
  atxn2 (107086301): ataxin-2 [K23625]
  atxn2l (107094290): ataxin-2 [K23625]
  lsm12b (107092823): protein LSM12 [K23643]
